Organism: Chenopodium quinoa
Source: MapMan bin assignment (PLAZA 5.0)

Genes assigned to this bin (2):
- AUR62030087
- AUR62029373

MapMan bin: Coenzyme metabolism > phylloquinone biosynthesis > 2-succinylbenzoate:CoA ligase (MenE)
Identifier: 7.14.4
Parent bin: Coenzyme metabolism > phylloquinone biosynthesis
